Acetyl-CoA biosynthesis in Flavobacterium fluviale

Class: Metabolic intermediate biosynthesis. Proteins placed by automatic annotation (unreviewed entries).

Sub-pathway: acetyl-CoA from acetate
Step 1 of 2: acetate kinase (EC 2.7.2.1). Genes: ackA (HYN86_12390, A0A344LTV3)
  acetate + ATP = acetyl phosphate + ADP [RHEA:11352]
Step 2 of 2: phosphate acetyltransferase (EC 2.3.1.8). Genes: HYN86_12385 (A0A344LTV2)
  acetyl-CoA + phosphate = acetyl phosphate + CoA [RHEA:19521]
